One subsystem of EMBL GEMs Corynebacterium pilosum DSM 20521, a genome-scale metabolic model of Corynebacterium pilosum DSM 20521: 27 reactions and 10 genes.
The model file names no subsystems; reactions are grouped by the subsystem or pathway that their identifiers have in BiGG, VMH, KEGG or MetaCyc, so a group may be only a fragment of its pathway.

- Cu2+ [periplasm] → Cu2+ [cytosol]. Copper transport in via permease (no H+), encoded by WP_018580951.1.
- Enterochelin + UDPglucose → H+ + UDP + Enterobactin monoglycosylated in the cytosol. Glycosyl transferase, no gene assigned.
- UDPglucose + Enterobactin monoglycosylated → H+ + UDP + Salmochelin-S4 in the cytosol. Glycosyl transferase, no gene assigned.
- ATP [cytosol] + H2O [cytosol] + Fe2+ [periplasm] → ADP [cytosol] + Fe2+ [cytosol] + H+ [cytosol] + Phosphate [cytosol]. Iron (II) transport via ABC system (periplasm), encoded by WP_018581983.1 or WP_018582130.1.
- Fe2+ [periplasm] → Fe2+ [cytosol]. Iron (+2) transport in via permease (no H+), encoded by WP_018580951.1.
- Enterochelin [periplasm] + H+ [periplasm] → H+ [cytosol] + Enterochelin [extracellular space]. Enterochelin transport (secretion periplasm), encoded by WP_048403072.1.
- 4 Fe2+ + 4 H+ + O2 → 4 Fe3+ + 2 H2O in the periplasm. Ferroxidase (EC 1.16.3.1), no gene assigned.
- ATP [cytosol] + H2O [cytosol] + Magnesium [periplasm] → ADP [cytosol] + H+ [cytosol] + Magnesium [cytosol] + Phosphate [cytosol]. Magnesium (Mg+2) ABC transporter (ubtake, periplasm) (EC 3.6.3.2), encoded by WP_018582518.1.
- Sodium [cytosol] + H+ [periplasm] → H+ [cytosol] + Sodium [periplasm]. Sodium transport out via proton antiport (cytoplasm to periplasm), encoded by WP_018580491.1 or WP_018580715.1.
- Ammonium [periplasm] ⇌ Ammonium [cytosol]. Ammonia reversible transport (periplasm), spontaneous (no gene).
- O2 [periplasm] ⇌ O2 [cytosol]. O2 transport via diffusion (periplasm), spontaneous (no gene).
- H+ [periplasm] + Phosphate [periplasm] ⇌ H+ [cytosol] + Phosphate [cytosol]. Phosphate reversible transport via symport (periplasm), no gene assigned.
- H+ [periplasm] + Salmochelin-S4 [periplasm] → H+ [cytosol] + Salmochelin-S4 [extracellular space]. Salmochelin S4 transport secretion periplasm, no gene assigned.
- Cadmium [cytosol] + H+ [periplasm] → H+ [cytosol] + Cadmium [periplasm]. Cadmium (Cd+2) transport out via proton antiport (periplasm), encoded by WP_018580790.1.
- Cadmium [periplasm] → Cadmium [cytosol]. Cadmium (+2) transport in via permease (no H+), encoded by WP_018580951.1.
- Co2+ [cytosol] + H+ [periplasm] → H+ [cytosol] + Co2+ [periplasm]. Cobalt (Co+2) transport out via proton antiport (periplasm), encoded by WP_018580790.1.
- Co2+ [periplasm] → Co2+ [cytosol]. Cobalt transport in via permease (no H+), encoded by WP_018580951.1.
- H+ [periplasm] + Potassium [periplasm] → H+ [cytosol] + Potassium [cytosol]. Potassium transport in via proton symport (periplasm), encoded by WP_081618011.1.
- Potassium [cytosol] + H+ [periplasm] → H+ [cytosol] + Potassium [periplasm]. Potassium transport out via proton antiport (periplasm), encoded by WP_018580491.1 or WP_018580715.1.
- Mn2+ [cytosol] + H+ [periplasm] → H+ [cytosol] + Mn2+ [periplasm]. Manganese (Mn+2) transport out via proton antiport (periplasm), encoded by WP_018580790.1.
- Mn2+ [periplasm] → Mn2+ [cytosol]. Manganese transport in via permease (no H+), encoded by WP_018580951.1.
- Nickel [cytosol] + H+ [periplasm] → H+ [cytosol] + Nickel [periplasm]. Nickle (Ni+2) transport out via proton antiport (periplasm), encoded by WP_018580790.1.
- Nickel [periplasm] → Nickel [cytosol]. Nickel (+2) transport in via permease (no H+), no gene assigned.
- H+ [periplasm] + Nitrite [periplasm] ⇌ H+ [cytosol] + Nitrite [cytosol]. Nitrite transport in via proton symport, reversible (periplasm), encoded by WP_018580860.1.
- Nitrite [cytosol] + Nitrate [periplasm] → Nitrate [cytosol] + Nitrite [periplasm]. Nitrate transport in via nitrite antiport (periplasm), encoded by WP_018580860.1.
- Zinc [cytosol] + H+ [periplasm] → H+ [cytosol] + Zinc [periplasm]. Zinc (Zn+2) transport out via proton antiport (periplasm), encoded by WP_018580790.1.
- Zinc [periplasm] → Zinc [cytosol]. Zinc transport in via permease (no H+), encoded by WP_018580951.1.

Subsystem: Inorganic Ion Transport and Metabolism